alpha-Linolenic acid metabolism - Paraperibacillus esterisolvens
KEGG pathway pest00592
Organism: Paraperibacillus esterisolvens (Prokaryotes > Bacteria > Bacilli > Paraperibacillus)
The steps and any description are KEGG's general ones. This genome's genes are matched to them by orthology.
Only part of this genome's gene assignments is listed here.
Class: Metabolism > Lipid metabolism

Reactions:
- 3-Oxo-OPC8-CoA => OPC6-CoA. OPC6-CoA + Acetyl-CoA <=> CoA + 3-Oxo-OPC8-CoA (R07891, EC 2.3.1.16). Catalysed by acetyl-CoA acyltransferase: V1501_12500.
- 3-Oxo-OPC6-CoA => OPC4-CoA. OPC4-CoA + Acetyl-CoA <=> CoA + 3-Oxo-OPC6-CoA (R07895, EC 2.3.1.16). Catalysed by acetyl-CoA acyltransferase: V1501_12500.
- 3-Oxo-OPC4-CoA => (+)-7-Isojasmonic acid CoA. (+)-7-Isojasmonic acid CoA + Acetyl-CoA <=> CoA + 3-Oxo-OPC4-CoA (R07899, EC 2.3.1.16). Catalysed by acetyl-CoA acyltransferase: V1501_12500.
